Evx1
Organism: Mus musculus (translated from human by orthology)
Identifier: P23683
Protein name: Homeobox even-skipped homolog protein 1

Regulation collected from pathway and interaction resources:
1. Signalling regulators without a cited paper, each activates Evx1: Wee1 [Wang]
2. E2f4 (Transcription factor E2F4) regulates transcription of Evx1 [HTRIdb; PMID 17531812]
3. Gsc (Homeobox protein goosecoid) represses transcription of Evx1 [SIGNOR; PMID 22178155]